One subsystem of AGORA2 Merdibacter massiliensis Marseille P3254, a genome-scale metabolic model of Merdibacter massiliensis Marseille P3254, version 2.01: 5 reactions and 6 genes.
Reactions are grouped by the subsystem they have in other AGORA2 strains.

reaction | equation | compartment | EC | gene rule | PMID
N-acetyl-L,L-diaminopimelate deacetylase | H2O + N6-Acetyl-LL-2,6-diaminoheptanedioate ⇌ LL-2,6-Diaminoheptanedioate + Acetate | cytoplasm | 3.5.1.47 | BQ9859_RS05835 | -
diaminopimelate epimerase | LL-2,6-Diaminoheptanedioate ⇌ meso-2,6-Diaminoheptanedioate | cytoplasm | 5.1.1.7 | BQ9859_RS05845 | -
diaminopimelate decarboxylase | meso-2,6-Diaminoheptanedioate + H+ → CO2 + L-lysine | cytoplasm | 4.1.1.20 | BQ9859_RS02630 or BQ9859_RS05840 or BQ9859_RS10930 | -
L-2-Amino-6-oxopimelate conversion to 2,3,4,5-Tetrahydrodipicolinate (spontaneous) | L-2-Amino-6-oxopimelate → H2O + H+ + 2,3,4,5-Tetrahydrodipicolinate | cytoplasm | - | - | -
succinyl-diaminopimelate desuccinylase | H2O + N-Succinyl-LL-2,6-diaminoheptanedioate → LL-2,6-Diaminoheptanedioate + Succinate | cytoplasm | 3.5.1.18 | BQ9859_RS03980 | -

Subsystem: Lysine metabolism